MapMan bin: RNA biosynthesis > RNA polymerase I-dependent transcription > transcription initiation factor (CCG/MEE12)
Species: Aquilegia oxysepala
Database: MapMan bin assignment (PLAZA 5.0)
Identifier: 15.2.3
Parent bin: RNA biosynthesis > RNA polymerase I-dependent transcription

Genes assigned to this bin (4):
Aqoxy1G01101, Aqoxy5G02832, Aqoxy5G02833, Aqoxy5G02834
